# RIG-I-like receptor signaling pathway - Anomalospiza imberbis (cuckoo-finch)
KEGG pathway aib04622
Organism: Anomalospiza imberbis (cuckoo-finch) (Eukaryotes > Animals > Birds > Passeriformes)
The steps and any description are KEGG's general ones. This genome's genes are matched to them by orthology.
Only part of this genome's gene assignments is listed here.
Class: Organismal Systems > Immune system

Interactions and regulation (reference wiring, genes placed by orthology):
  TRIM25 activates RIGI by ubiquitination.
  RIGI activates MAVS.
  MAVS binds TRAF3, TRADD, TRAF2 and TRAF6.
  TRADD binds TRAF3, TANK and FADD.
  TRAF3 binds TANK.
  TRAF2 activates MAP3K7.
  MAP3K7 indirectly activates NFKB1/RELA and MAPK13 group (MAPK13, MAPK14, MAPK12, MAPK11).
  NFKB1/RELA induces expression of 137472782 [IL8] and IL12B/137473245 [IL12B].
  CYLD/137462132 [CYLD] inhibits RIGI.
  ATG5 binds RIGI and MAVS.
  DDX3X binds TBK1.
  ADAR inhibits RNA.
  TKFC inhibits IFIH1.
  IFIH1 activates MAVS.
  ZNFX1 activates MAVS.
  NLRX1 inhibits MAVS.
  TANK activates IKBKG.
  FADD activates 137477307 [CASP10].
  137477307 [CASP10] indirectly activates the complex of CHUK + IKBKB + IKBKG.
  IKBKB phosphorylates NFKBIA.
  NFKBIA dissociates from NFKB1/RELA.

Genes:
  TKFC (137476250): triose/dihydroxyacetone kinase / FAD-AMP lyase (cyclizing) [K00863; EC 2.7.1.28, 2.7.1.29, 4.6.1.15]
  FADD (137476147): FAS-associated death domain protein [K02373]
  NFKB1 (137472414): nuclear factor NF-kappa-B p105 subunit [K02580]
  TRADD (137481242): tumor necrosis factor receptor type 1-associated DEATH domain protein [K03171]
  TRAF2 (137486393): TNF receptor-associated factor 2 [K03173; EC 2.3.2.27]
  TRAF3 (137475249): TNF receptor-associated factor 3 [K03174]
  TRAF6 (137475901): TNF receptor-associated factor 6 [K03175; EC 2.3.2.27]
  137477307: caspase 10 [K04400; EC 3.4.22.63]
  MAP3K7 (137470566): mitogen-activated protein kinase kinase kinase 7 [K04427; EC 2.7.11.25]
  MAPK10 (137472527): mitogen-activated protein kinase 8/9/10 (c-Jun N-terminal kinase) [K04440; EC 2.7.11.24]
  MAPK8 (137478050): mitogen-activated protein kinase 8/9/10 (c-Jun N-terminal kinase) [K04440; EC 2.7.11.24]
  MAPK9 (137483061): mitogen-activated protein kinase 8/9/10 (c-Jun N-terminal kinase) [K04440; EC 2.7.11.24]
  MAPK13 (137462651): p38 MAP kinase [K04441; EC 2.7.11.24]
  MAPK14 (137462653): p38 MAP kinase [K04441; EC 2.7.11.24]
  MAPK12 (137473812): p38 MAP kinase [K04441; EC 2.7.11.24]
  MAPK11 (137473814): p38 MAP kinase [K04441; EC 2.7.11.24]
  CHUK (137477781): inhibitor of nuclear factor kappa-B kinase subunit alpha [K04467; EC 2.7.11.10]
  NFKBIA (137475537): NF-kappa-B inhibitor alpha [K04734]
  RELA (137467128): transcription factor p65 [K04735]
  TBK1 (137473962): TANK-binding kinase 1 [K05410; EC 2.7.11.10]
  137473245: interleukin 12B [K05425]
  IL12B (137482836): interleukin 12B [K05425]
  IKBKB (137463396): inhibitor of nuclear factor kappa-B kinase subunit beta [K07209; EC 2.7.11.10]
  IKBKG (137466514): inhibitor of nuclear factor kappa-B kinase subunit gamma [K07210]
  ATG5 (137470619): autophagy-related protein 5 [K08339]
  137462132: ubiquitin carboxyl-terminal hydrolase CYLD [K08601; EC 3.4.19.12]
  CYLD (137481162): ubiquitin carboxyl-terminal hydrolase CYLD [K08601; EC 3.4.19.12]
  PIN1 (137467367): peptidyl-prolyl cis-trans isomerase NIMA-interacting 1 [K09578; EC 5.2.1.8]
  137472782: interleukin-8 isoform X1 [K10030]
  TRIM25 (137485258): tripartite motif-containing protein 25 [K10652; EC 2.3.2.27]
  DDX3X (137468238): ATP-dependent RNA helicase DDX3X [K11594; EC 5.6.2.7]
  RIGI (137464565): ATP-dependent RNA helicase DDX58 [K12646; EC 5.6.2.6]
  IFIH1 (137477070): interferon-induced helicase C domain-containing protein 1 [K12647; EC 5.6.2.6]
  MAVS (137473219): mitochondrial antiviral-signaling protein [K12648]
  TANK (137477067): TRAF family member-associated NF-kappa-B activator [K12650]
  NLRX1 (137462190): NLR family member X1 [K12653]
  ADAR (137463596): double-stranded RNA-specific adenosine deaminase [K12968; EC 3.5.4.37]
  ZNFX1 (137484074): NFX1-type zinc finger-containing protein 1 [K27391]
